Proline degradation in Cellulosimicrobium cellulans PSBB019

Genome GCF_002162335.1 (Actinomycetota); 2 of 2 orthologous groups present.

- AdhE, Succinate-semialdehyde dehydrogenase (COG1012; EC 1.2.1.16): CBR64_RS01610 (WP_087469469.1, 914 aa), CBR64_RS02670 (WP_087469625.1, 1211 aa), CBR64_RS13870 (WP_087471355.1, 547 aa), CBR64_RS14720 (WP_087471487.1, 507 aa), CBR64_RS15225 (WP_087471565.1, 310 aa), CBR64_RS15230 (WP_087471566.1, 490 aa), CBR64_RS15270 (WP_087472861.1, 495 aa), CBR64_RS16610 (WP_087471767.1, 494 aa)
- PutA, Proline dehydrogenase (COG0506; EC 1.5.5.2): CBR64_RS02670 (WP_087469625.1, 1211 aa)
